CMP-3-deoxy-D-manno-octulosonate biosynthesis in Frateuria terrea

Class: Nucleotide-sugar biosynthesis. Proteins placed by automatic annotation (unreviewed entries).

Sub-pathway: CMP-3-deoxy-D-manno-octulosonate from 3-deoxy-D-manno-octulosonate and CTP
Step 1 of 1: 3-deoxy-manno-octulosonate cytidylyltransferase (EC 2.7.7.38). Genes: kdsB (SAMN04487997_0334, A0A1H6Q8G1)
  3-deoxy-alpha-D-manno-oct-2-ulosonate + CTP = CMP-3-deoxy-beta-D-manno-octulosonate + diphosphate [RHEA:23448]
